EMBL GEMs Gordonia malaquae NBRC 108250: Pyruvate metabolism
Organism: Gordonia malaquae NBRC 108250
9 reactions and 14 genes.
The model file names no subsystems; reactions are grouped by the subsystem or pathway that their identifiers have in BiGG, VMH, KEGG or MetaCyc, so a group may be only a fragment of its pathway.

1. Acetate kinase, EC 2.7.2.15
   Acetate + ATP <=> Acetyl phosphate + ADP  (cytosol)
   Genes: WP_008377208.1 or WP_040520100.1

2. Phosphotransacetylase, EC 2.3.1.8
   Acetyl-CoA + Phosphate <=> Acetyl phosphate + CoA  (cytosol)
   Genes: WP_008377206.1

3. Acetyl-CoA synthetase, EC 6.2.1.1
   Acetate + ATP + CoA => Acetyl-CoA + AMP + Diphosphate  (cytosol)
   Genes: WP_008379058.1 or WP_008380191.1

4. Acetaldehyde dehydrogenase (acetylating), EC 1.2.1.10
   Acetaldehyde + CoA + NAD+ <=> Acetyl-CoA + H+ + NADH  (cytosol)
   Genes: WP_008380002.1

5. Alcohol dehydrogenase (ethanol), EC 1.1.1.71
   Ethanol + NAD+ <=> Acetaldehyde + H+ + NADH  (cytosol)
   Genes: WP_008376115.1 or WP_008380647.1 or WP_008381470.1 or WP_008381476.1 or WP_040520484.1

6. Aldose reductase (acetol)
   Acetol + H+ + NADPH => (S)-Propane-1,2-diol + NADP+  (cytosol)

7. (S)-Malate:(acceptor) oxidoreductase, EC 1.1.5.4
   FAD + L-Malate => FADH2 + Oxaloacetate  (cytosol)
   Genes: WP_008378467.1

8. D-Lactaldehyde NAD+ oxidoreductase (glutathione-formylating)
   Reduced glutathione + D-Lactaldehyde + NAD+ <=> H+ + (R)-S-Lactoylglutathione + NADH  (cytosol)
   Genes: WP_008376115.1 or WP_040519501.1

9. L LACD
   L-Lactate + 2 Ferricytochrome c => Pyruvate + 2 Ferrocytochrome c C42H53FeN8O6S2  (cytosol)
   Genes: WP_008376046.1